Histidine metabolism in Lactobacillus paracollinoides TMW 1 1994
Subsystem of EMBL GEMs Lactobacillus paracollinoides TMW 1 1994, a genome-scale metabolic model of Lactobacillus paracollinoides TMW 1 1994. It holds 11 reactions and 13 genes.
The model file names no subsystems; reactions are grouped by the subsystem or pathway that their identifiers have in BiGG, VMH, KEGG or MetaCyc, so a group may be only a fragment of its pathway.

1. Allantoate amidinohydrolase  reversible, EC 3.5.3.4
   Allantoate + H2O <=> (-)-Ureidoglycolate + Urea  (cytosol)
   Genes: WP_056988010.1

2. Phosphoribosylpyrophosphate synthetase, EC 2.7.6.1
   ATP + Alpha-D-Ribose 5-phosphate <=> AMP + H+ + 5-Phospho-alpha-D-ribose 1-diphosphate  (cytosol)
   Genes: WP_056987900.1 or WP_065900908.1

3. ATP phosphoribosyltransferase, EC 2.4.2.17
   ATP + 5-Phospho-alpha-D-ribose 1-diphosphate => Diphosphate + 1-(5-Phosphoribosyl)-ATP  (cytosol)
   Genes: WP_065902253.1

4. Phosphoribosyl-ATP pyrophosphatase, EC 3.6.1.31
   H2O + 1-(5-Phosphoribosyl)-ATP => H+ + Diphosphate + 1-(5-Phosphoribosyl)-AMP  (cytosol)
   Genes: WP_054712479.1 or WP_054712482.1

5. Phosphoribosyl-AMP cyclohydrolase, EC 3.5.4.19
   H2O + 1-(5-Phosphoribosyl)-AMP => 1-(5-Phosphoribosyl)-5-[(5-phosphoribosylamino)methylideneamino]imidazole-4-carboxamide  (cytosol)
   Genes: WP_054712482.1

6. 1-(5-phosphoribosyl)-5-[(5-phosphoribosylamino)methylideneamino)imidazole-4-carboxamide isomerase, EC 5.3.1.16
   1-(5-Phosphoribosyl)-5-[(5-phosphoribosylamino)methylideneamino]imidazole-4-carboxamide <=> 5-[(5-phospho-1-deoxyribulos-1-ylamino)methylideneamino]-1-(5-phosphoribosyl)imidazole-4-carboxamide  (cytosol)
   Genes: WP_065902257.1

7. Imidazole-glycerol-3-phosphate synthase, EC 4.1.3.-
   L-Glutamine + 5-[(5-phospho-1-deoxyribulos-1-ylamino)methylideneamino]-1-(5-phosphoribosyl)imidazole-4-carboxamide => 5-Amino-1-(5-Phospho-D-ribosyl)imidazole-4-carboxamide + D-erythro-1-(Imidazol-4-yl)glycerol 3-phosphate + L-Glutamate + H+  (cytosol)
   Genes: WP_054712493.1 or (WP_054712493.1 and WP_054712499.1)

8. Imidazoleglycerol-phosphate dehydratase, EC 4.2.1.19
   D-erythro-1-(Imidazol-4-yl)glycerol 3-phosphate => H2O + 3-(Imidazol-4-yl)-2-oxopropyl phosphate  (cytosol)
   Genes: WP_056987243.1

9. Histidinol-phosphate transaminase, EC 2.6.1.9
   L-Glutamate + 3-(Imidazol-4-yl)-2-oxopropyl phosphate => 2-Oxoglutarate + L-Histidinol phosphate  (cytosol)
   Genes: WP_056987244.1

10. Histidinol-phosphatase, EC 3.1.3.15
   H2O + L-Histidinol phosphate => L-Histidinol + Phosphate  (cytosol)
   Genes: WP_054712098.1 or WP_056987243.1

11. Histidinol dehydrogenase, EC 1.1.1.23
   H2O + L-Histidinol + 2 NAD+ => 3 H+ + L-Histidine + 2 NADH  (cytosol)
   Genes: WP_065912672.1